Pathway: Cationic antimicrobial peptide (CAMP) resistance - Helicobacter bilis
KEGG pathway hbl01503
Organism: Helicobacter bilis (Prokaryotes > Bacteria > Campylobacterota > Helicobacter)
Genes are placed on KEGG's reference pathway by orthology. The organism may not use every step.
Class: Human Diseases > Drug resistance: antimicrobial

## Interactions and regulation (reference wiring, genes placed by orthology)
- XJ32_11240 [lpxA] activates KDO2-lipid A.

## Genes
- XJ32_10700: N-acetylmuramoyl-L-alanine amidase [K01448; EC 3.5.1.28]
- XJ32_01075: serine protease [K04771; EC 3.4.21.107]
- XJ32_07705: RND transporter [K18138]
- XJ32_11240: UDP-N-acetylglucosamine acyltransferase [K00677; EC 2.3.1.129]
